# Lipoic Acid Metabolism (SMP0644073)

Organism: Oxalobacter formigenes OXCC13
Category: Metabolite Pathway / Metabolic
Propagated by homology from SMP0000793

## Description
Lipoic acid metabolism starts with caprylic acid being introduced into the cytoplasm, however, no transporter has been identified yet. i) Once caprylic acid is in the cytoplasm, it can react with a holo-acp through an ATP-driven 2-acylglycerophosphoethanolamine acyltransferase/acyl-ACP synthetase resulting in pyrophosphate, AMP, and octanoyl-[acp]. The latter compound can also be obtained from palmitate biosynthesis. ii) Octanoyl-acp then interacts with a lipoyl-carrier protein L-lysine through an octanoyltransferase resulting in a hydrogen ion, a holo-acyl-acp, and an N6-(octanoyl)lysine. iii) N6-(octanoyl)lysine reacts with an S-adenosylmethionine, a sulfurated[sulfur carrier], and a reduced ferredoxin through a lipoate-protein ligase A, resulting in a 5-deoxyadenosine, an L-methionine, an unsulfurated [sulfur carrier], oxidized ferredoxin, and protein N6-(octanoyl)lysine. Caprylic acid can also interact with ATP and a lipoyl-carrier protein-L-lysine through a lipoate-protein ligase A resulting in an AMP, pyrophosphate, hydrogen ion, and protein N6-(octanoyl)lysine. The latter compound reacts with an S-adenosylmethionine, a sulfurated[sulfur carrier] and a reduced ferredoxin through a lipoate-protein ligase A, resulting in a 5-deoxyadenosine, an L-methionine, an unsulfurated [sulfur carrier], oxidized ferredoxin, and a protein N6-(octanoyl)lysine. R-Lipoic acid can be absorbed from the environment, as seen in studies by Morris TW. In this pathway, the lipoyl-protein ligase LplA utilizes pre-existing lipoate that has been imported from outside the cell, and thus catalyzes a salvage pathway. Lipoic acid interacts with ATP and hydrogen ion through a lipoyl-protein ligase A, resulting in a pyrophosphate and a lipoyl-AMP (lipoyl-adenylate). This compound then interacts with a lipoyl-carrier protein-L-lysine through a lipoate-protein ligase A resulting in an AMP, a hydrogen ion, and a protein N6-(lipoyl) lysine. It has been suggested that the conversion of octanoylated-domains into lipoylated ones described in this pathway may be a type of a repair pathway, activated only if the other lipoate biosynthetic pathways are malfunctioning.

## Proteins
Octanoyltransferase

## Genes in the diagram
OFBG_01624, OFBG_00363, lipB

## Compounds and other labels in the diagram
(R)-lipoic acid; 5'-Deoxyadenosine; a [lipoyl-carrier protein]-L-lysine; Adenosine monophosphate; Adenosine triphosphate; a holo-[acyl-carrier protein]; an unsulfurated [sulfur carrier]; a sulfurated [sulfur carrier]; Caprylic acid; Hydrogen Ion; L-Methionine; lipoate; Lipoyl-AMP; Magnesium; Octanoyl-[acyl-carrier protein]; Oxidized ferredoxin; Protein; Protein N6-(lipoyl)lysine; Protein N6-(octanoyl)lysine; Pyrophosphate; Reduced ferredoxin; S-Adenosylmethionine